Organism: Diaphorobacter ruginosibacter. Proteins placed by automatic annotation (unreviewed entries).

Member: glycine hydroxymethyltransferase (EC 2.1.2.1). Genes: glyA (H9K76_14865, A0A7G9RJU9)
  (6R)-5,10-methylene-5,6,7,8-tetrahydrofolate + glycine + H2O = (6S)-5,6,7,8-tetrahydrofolate + L-serine [RHEA:15481]
Member: methylenetetrahydrofolate reductase (NADH) (EC 1.5.1.54); methylenetetrahydrofolate reductase [NAD(P)H] (EC 1.5.1.20). Genes: metF (H9K76_03180, A0A7G9RQM0)
  (6S)-5-methyl-5,6,7,8-tetrahydrofolate + NAD(+) = (6R)-5,10-methylene-5,6,7,8-tetrahydrofolate + NADH + H(+) [RHEA:19821]
Member: methylenetetrahydrofolate dehydrogenase (NADP(+)) (EC 1.5.1.5); methenyltetrahydrofolate cyclohydrolase (EC 3.5.4.9). Genes: folD (H9K76_09550, A0A7G9RTT3)
  (6R)-5,10-methylene-5,6,7,8-tetrahydrofolate + NADP(+) = (6R)-5,10-methenyltetrahydrofolate + NADPH [RHEA:22812]
  (6R)-5,10-methenyltetrahydrofolate + H2O = (6R)-10-formyltetrahydrofolate + H(+) [RHEA:23700]

Pathway: tetrahydrofolate interconversion (one-carbon metabolism) in Diaphorobacter ruginosibacter.
